Organism: Actinidia chinensis
Source: MapMan bin assignment (PLAZA 5.0)

Exocyst complex (40):
Actinidia38026, Actinidia32201, Actinidia25808, Actinidia16953, Actinidia32607, Actinidia29525, Actinidia30613, Actinidia17699, Actinidia35038, Actinidia21801, Actinidia10202, Actinidia36227, Actinidia34730, Actinidia01153, Actinidia05877, Actinidia21866, Actinidia37254, Actinidia22698, Actinidia25809, Actinidia01173, Actinidia14054, Actinidia19746, Actinidia22448, Actinidia10649, Actinidia17583,
Actinidia19568, Actinidia03574, Actinidia06179, Actinidia33100, Actinidia03833, Actinidia08044, Actinidia27056, Actinidia37537, Actinidia15626, Actinidia31135, Actinidia12731, Actinidia22387, Actinidia19744, Actinidia18607, Actinidia22371

Exocytosis regulation (13):
Actinidia01337, Actinidia11800, Actinidia18315, Actinidia19230, Actinidia22125, Actinidia23690, Actinidia25532, Actinidia26108, Actinidia27274, Actinidia30595, Actinidia30906, Actinidia31020, Actinidia39303

Secretory (8):
Actinidia16882, Actinidia35994, Actinidia24641, Actinidia29954, Actinidia07937, Actinidia38497, Actinidia25393, Actinidia04152

MapMan bin: Vesicle trafficking > exocytic trafficking
Identifier: 22.5
Parent bin: Vesicle trafficking
Child terms with annotated genes: Vesicle trafficking > exocytic trafficking > Exocyst complex (40); Vesicle trafficking > exocytic trafficking > exocytosis regulation (13); Vesicle trafficking > exocytic trafficking > secretory vesicle trafficking (8)
